MapMan bin: Protein modification > phosphorylation > protein aspartate phosphatase superfamily > FCP phosphatase families > subcluster B phosphatase
Species: Ananas comosus
Database: MapMan bin assignment (PLAZA 5.0)
Identifier: 18.4.26.1.1
Parent bin: Protein modification > phosphorylation > protein aspartate phosphatase superfamily > FCP phosphatase families

Genes assigned to this bin (4):
- LOC109719220 (CTD small phosphatase-like protein 2-B)
- Aco006216
- LOC109720449 (CTD small phosphatase-like protein 2)
- Aco025501
